# Purine metabolism - Aerococcus loyolae
KEGG pathway aloy00230
Organism: Aerococcus loyolae (Prokaryotes > Bacteria > Bacilli > Aerococcus)
Genes are placed on KEGG's reference pathway by orthology. The organism may not use every step.
Class: Metabolism > Nucleotide metabolism

De novo purine biosynthesis, PRPP + glutamine => IMP (module M00048, complete in this genome)
1) 5-Phospho-alpha-D-ribose 1-diphosphate + L-Glutamine => 5-Phosphoribosylamine. 5-Phosphoribosylamine + Diphosphate + L-Glutamate <=> L-Glutamine + 5-Phospho-alpha-D-ribose 1-diphosphate + H2O (R01072, EC 2.4.2.14). Catalysed by amidophosphoribosyltransferase: purF (CJ190_005210).
2) 5-Phosphoribosylamine => 5'-Phosphoribosylglycinamide. ATP + 5-Phosphoribosylamine + Glycine <=> ADP + Orthophosphate + 5'-Phosphoribosylglycinamide (R04144, EC 6.3.4.13). Catalysed by phosphoribosylamine---glycine ligase: purD (CJ190_005190).
3) 5'-Phosphoribosylglycinamide => 5'-Phosphoribosyl-N-formylglycinamide. 10-Formyltetrahydrofolate + 5'-Phosphoribosylglycinamide <=> Tetrahydrofolate + 5'-Phosphoribosyl-N-formylglycinamide (R04325, EC 2.1.2.2). Catalysed by phosphoribosylglycinamide formyltransferase 1: purN (CJ190_005200).
4) 5'-Phosphoribosyl-N-formylglycinamide => 2-(Formamido)-N1-(5'-phosphoribosyl)acetamidine. ATP + 5'-Phosphoribosyl-N-formylglycinamide + L-Glutamine + H2O <=> ADP + Orthophosphate + 2-(Formamido)-N1-(5'-phosphoribosyl)acetamidine + L-Glutamate (R04463, EC 6.3.5.3). Catalysed by phosphoribosylformylglycinamidine synthase subunit PurS: purS (CJ190_005225); phosphoribosylformylglycinamidine synthase subunit PurQ / glutaminase: purQ (CJ190_005220); phosphoribosylformylglycinamidine synthase subunit PurL: purL (CJ190_005215).
5) 2-(Formamido)-N1-(5'-phosphoribosyl)acetamidine => Aminoimidazole ribotide. ATP + 2-(Formamido)-N1-(5'-phosphoribosyl)acetamidine <=> ADP + Orthophosphate + Aminoimidazole ribotide (R04208, EC 6.3.3.1). Catalysed by phosphoribosylformylglycinamidine cyclo-ligase: purM (CJ190_005205).
6) Aminoimidazole ribotide => 5-Carboxyamino-1-(5-phospho-D-ribosyl)imidazole. ATP + Aminoimidazole ribotide + HCO3- <=> ADP + Orthophosphate + 5-Carboxyamino-1-(5-phospho-D-ribosyl)imidazole (R07404, EC 6.3.4.18). Catalysed by 5-(carboxyamino)imidazole ribonucleotide synthase: purK (CJ190_005235).
7) 5-Carboxyamino-1-(5-phospho-D-ribosyl)imidazole <=> 1-(5-Phospho-D-ribosyl)-5-amino-4-imidazolecarboxylate (R07405, EC 5.4.99.18). Catalysed by 5-(carboxyamino)imidazole ribonucleotide mutase: purE (CJ190_005240).
8) 1-(5-Phospho-D-ribosyl)-5-amino-4-imidazolecarboxylate <=> 1-(5'-Phosphoribosyl)-5-amino-4-(N-succinocarboxamide)-imidazole. ATP + 1-(5-Phospho-D-ribosyl)-5-amino-4-imidazolecarboxylate + L-Aspartate <=> ADP + Orthophosphate + 1-(5'-Phosphoribosyl)-5-amino-4-(N-succinocarboxamide)-imidazole (R04591, EC 6.3.2.6). Catalysed by phosphoribosylaminoimidazole-succinocarboxamide synthase: CJ190_005230.
9) 1-(5'-Phosphoribosyl)-5-amino-4-(N-succinocarboxamide)-imidazole <=> 1-(5'-Phosphoribosyl)-5-amino-4-imidazolecarboxamide. 1-(5'-Phosphoribosyl)-5-amino-4-(N-succinocarboxamide)-imidazole <=> Fumarate + 1-(5'-Phosphoribosyl)-5-amino-4-imidazolecarboxamide (R04559, EC 4.3.2.2). Catalysed by adenylosuccinate lyase: purB (CJ190_001060), purB (CJ190_005185).
10) 1-(5'-Phosphoribosyl)-5-amino-4-imidazolecarboxamide => 1-(5'-Phosphoribosyl)-5-formamido-4-imidazolecarboxamide. 10-Formyltetrahydrofolate + 1-(5'-Phosphoribosyl)-5-amino-4-imidazolecarboxamide <=> Tetrahydrofolate + 1-(5'-Phosphoribosyl)-5-formamido-4-imidazolecarboxamide (R04560, EC 2.1.2.3). Catalysed by phosphoribosylaminoimidazolecarboxamide formyltransferase / IMP cyclohydrolase: purH (CJ190_005195).
11) 1-(5'-Phosphoribosyl)-5-formamido-4-imidazolecarboxamide <=> IMP. IMP + H2O <=> 1-(5'-Phosphoribosyl)-5-formamido-4-imidazolecarboxamide (R01127, EC 3.5.4.10). Catalysed by phosphoribosylaminoimidazolecarboxamide formyltransferase / IMP cyclohydrolase: purH.

Guanine ribonucleotide biosynthesis, IMP => GDP,GTP (module M00050, partly present)
1) IMP => Xanthosine 5'-phosphate. IMP + NAD+ + H2O <=> Xanthosine 5'-phosphate + NADH + H+ (R01130, EC 1.1.1.205). Catalysed by IMP dehydrogenase: guaB (CJ190_002875).
2) Xanthosine 5'-phosphate => GMP. ATP + Xanthosine 5'-phosphate + Ammonia <=> AMP + Diphosphate + GMP (R01230, EC 6.3.5.2). Catalysed by GMP synthase (glutamine-hydrolysing): guaA (CJ190_005945). Alternatively: ATP + Xanthosine 5'-phosphate + L-Glutamine + H2O <=> AMP + Diphosphate + GMP + L-Glutamate (R01231, EC 6.3.5.2). Catalysed by GMP synthase (glutamine-hydrolysing): guaA.
3) GMP <=> GDP. ATP + GMP <=> ADP + GDP (R00332, EC 2.7.4.8). Catalysed by guanylate kinase: gmk (CJ190_002255).
4) GDP <=> GTP. Reaction R00330. No gene is listed for this step.

Adenine ribonucleotide biosynthesis, IMP => ADP,ATP (module M00049, partly present)
1) IMP => N6-(1,2-Dicarboxyethyl)-AMP. GTP + IMP + L-Aspartate <=> GDP + Orthophosphate + N6-(1,2-Dicarboxyethyl)-AMP (R01135, EC 6.3.4.4). Catalysed by adenylosuccinate synthase: CJ190_001055.
2) N6-(1,2-Dicarboxyethyl)-AMP => AMP. N6-(1,2-Dicarboxyethyl)-AMP <=> Fumarate + AMP (R01083, EC 4.3.2.2). Catalysed by adenylosuccinate lyase: purB.
3) AMP <=> ADP. ATP + AMP <=> 2 ADP (R00127, EC 2.7.4.3). Catalysed by adenylate kinase: CJ190_007110.
4) ADP <=> ATP. Reaction R00331. No gene is listed for this step.

Guanine ribonucleotide degradation, GMP => Urate (module M00959, partly present)
1) GMP => Guanosine. Reaction R01227. No gene is listed for this step.
2) Guanosine <=> Guanine. Guanosine + Orthophosphate <=> Guanine + alpha-D-Ribose 1-phosphate (R02147, EC 2.4.2.1). Catalysed by purine-nucleoside/S-methyl-5'-thioadenosine phosphorylase / adenosine deaminase: pgeF (CJ190_000345).
3) Guanine => Xanthine. Guanine + H2O <=> Xanthine + Ammonia (R01676, EC 3.5.4.3). Catalysed by guanine deaminase: guaD (CJ190_008905).
4) Xanthine => Urate. Reaction R02103 or R02107. No gene is listed for this step.

Further reactions
- Adenosine => Inosine. Adenosine + H2O <=> Inosine + Ammonia (R01560, EC 3.5.4.4). Catalysed by purine-nucleoside/S-methyl-5'-thioadenosine phosphorylase / adenosine deaminase: pgeF.
- Inosine <=> Hypoxanthine. Inosine + Orthophosphate <=> Hypoxanthine + alpha-D-Ribose 1-phosphate (R01863, EC 2.4.2.1). Catalysed by purine-nucleoside/S-methyl-5'-thioadenosine phosphorylase / adenosine deaminase: pgeF.
- D-Ribose 5-phosphate => 5-Phospho-alpha-D-ribose 1-diphosphate. ATP + D-Ribose 5-phosphate <=> AMP + 5-Phospho-alpha-D-ribose 1-diphosphate (R01049, EC 2.7.6.1). Catalysed by ribose-phosphate pyrophosphokinase: CJ190_007325.
- 1-(5'-Phosphoribosyl)-5-amino-4-imidazolecarboxamide <=> 5-Amino-4-imidazolecarboxyamide. 1-(5'-Phosphoribosyl)-5-amino-4-imidazolecarboxamide + Diphosphate <=> 5-Amino-4-imidazolecarboxyamide + 5-Phospho-alpha-D-ribose 1-diphosphate (R04378, EC 2.4.2.7). Catalysed by adenine phosphoribosyltransferase: CJ190_004760.
- Hypoxanthine => IMP. IMP + Diphosphate <=> Hypoxanthine + 5-Phospho-alpha-D-ribose 1-diphosphate (R01132, EC 2.4.2.8). Catalysed by hypoxanthine phosphoribosyltransferase: hpt (CJ190_004175), hpt (CJ190_007280).
- dAMP <=> dADP. ATP + dAMP <=> ADP + dADP (R01547, EC 2.7.4.3). Catalysed by adenylate kinase: CJ190_007110.
- AMP <=> Adenine. AMP + Diphosphate <=> Adenine + 5-Phospho-alpha-D-ribose 1-diphosphate (R00190, EC 2.4.2.7). Catalysed by adenine phosphoribosyltransferase: CJ190_004760.
- Adenosine <=> Adenine. Adenosine + Orthophosphate <=> Adenine + alpha-D-Ribose 1-phosphate (R01561, EC 2.4.2.1). Catalysed by purine-nucleoside/S-methyl-5'-thioadenosine phosphorylase / adenosine deaminase: pgeF.
- Xanthine => Xanthosine 5'-phosphate. Xanthosine 5'-phosphate + Diphosphate <=> Xanthine + 5-Phospho-alpha-D-ribose 1-diphosphate (R02142, EC 2.4.2.22, 2.4.2.8). Catalysed by hypoxanthine phosphoribosyltransferase: hpt; xanthine phosphoribosyltransferase: CJ190_006605.
- Carbamoyl phosphate => HCO3- + Ammonia. ATP + Ammonia + HCO3- <=> ADP + Carbamoyl phosphate + H2O (R00150, EC 2.7.2.2). Catalysed by carbamate kinase: arcC (CJ190_001365).
- ADP => dADP. dADP + Thioredoxin disulfide + H2O <=> Thioredoxin + ADP (R02017, EC 1.17.4.1). Catalysed by ribonucleoside-diphosphate reductase alpha chain: nrdE (CJ190_006180), CJ190_007705; ribonucleoside-diphosphate reductase beta chain: nrdF (CJ190_006190).
- 3',5'-Cyclic AMP => AMP. 3',5'-Cyclic AMP + H2O <=> AMP (R00191, EC 3.1.4.53). Catalysed by 3',5'-cyclic-AMP phosphodiesterase: CJ190_006695, CJ190_006930.
- GMP => IMP. IMP + Ammonia + NADP+ <=> GMP + NADPH + H+ (R01134, EC 1.7.1.7). Catalysed by GMP reductase: CJ190_001860.
- Guanine => GMP. GMP + Diphosphate <=> Guanine + 5-Phospho-alpha-D-ribose 1-diphosphate (R01229, EC 2.4.2.22, 2.4.2.8). Catalysed by hypoxanthine phosphoribosyltransferase: hpt; xanthine phosphoribosyltransferase: CJ190_006605.
- GDP => dGDP. dGDP + Thioredoxin disulfide + H2O <=> GDP + Thioredoxin (R02019, EC 1.17.4.1). Catalysed by ribonucleoside-diphosphate reductase alpha chain: nrdE, CJ190_007705; ribonucleoside-diphosphate reductase beta chain: nrdF.
- dGTP => dGMP. dGTP + H2O <=> dGMP + Diphosphate (R01855, EC 3.6.1.-). Catalysed by XTP/dITP diphosphohydrolase: CJ190_005825.
- dGMP <=> dGDP. ATP + dGMP <=> ADP + dGDP (R02090, EC 2.7.4.8). Catalysed by guanylate kinase: gmk.
- N6-Succino-2-amino-2'-deoxyadenylate => dZMP. N6-Succino-2-amino-2'-deoxyadenylate <=> dZMP + Fumarate (R12851, EC 4.3.2.2). Catalysed by adenylosuccinate lyase: purB.
- dZMP => dZDP. dZMP + ATP <=> dZDP + ADP (R12852, EC 2.7.4.8). Catalysed by guanylate kinase: gmk.
- GTP => Guanosine 3'-diphosphate 5'-triphosphate. ATP + GTP <=> AMP + Guanosine 3'-diphosphate 5'-triphosphate (R00429, EC 2.7.6.5). Catalysed by GTP diphosphokinase / guanosine-3',5'-bis(diphosphate) 3'-diphosphatase: CJ190_004905.
- Guanosine 3'-diphosphate 5'-triphosphate <=> Guanosine 3',5'-bis(diphosphate). Guanosine 3'-diphosphate 5'-triphosphate + H2O <=> Guanosine 3',5'-bis(diphosphate) + Orthophosphate (R03409, EC 3.6.1.11, 3.6.1.40). Catalysed by exopolyphosphatase / guanosine-5'-triphosphate,3'-diphosphate pyrophosphatase: ppx (CJ190_006395).
- Guanosine 3',5'-bis(diphosphate) <=> GDP. Guanosine 3',5'-bis(diphosphate) + H2O <=> GDP + Diphosphate (R00336, EC 3.1.7.2). Catalysed by GTP diphosphokinase / guanosine-3',5'-bis(diphosphate) 3'-diphosphatase: CJ190_004905.
- ITP => IMP. ITP + H2O <=> IMP + Diphosphate (R00720, EC 3.6.1.66). Catalysed by XTP/dITP diphosphohydrolase: CJ190_005825.
- ADP-ribose => D-Ribose 5-phosphate. ADP-ribose + H2O <=> AMP + D-Ribose 5-phosphate (R01054, EC 3.6.1.13, 3.6.1.-). Catalysed by ADP-ribose diphosphatase: CJ190_003065.
- alpha-D-Ribose 1-phosphate <=> D-Ribose 5-phosphate (R01057, EC 5.4.2.2). Catalysed by phosphoglucomutase: CJ190_008000.
- XTP => Xanthosine 5'-phosphate. XTP + H2O <=> Xanthosine 5'-phosphate + Diphosphate (R02720, EC 3.6.1.66). Catalysed by XTP/dITP diphosphohydrolase: CJ190_005825.
- dITP => 2'-Deoxyinosine 5'-phosphate. dITP + H2O <=> 2'-Deoxyinosine 5'-phosphate + Diphosphate (R03531, EC 3.6.1.66). Catalysed by XTP/dITP diphosphohydrolase: CJ190_005825.
- 2',3'-Cyclic AMP => 3'-AMP. 2',3'-Cyclic AMP + H2O <=> 3'-AMP (R03537, EC 3.1.4.16). Catalysed by 2',3'-cyclic-nucleotide 2'-phosphodiesterase / 3'-nucleotidase: CJ190_000505.
- 3'-AMP => Adenosine. 3'-AMP + H2O <=> Adenosine + Orthophosphate (R01562, EC 3.1.3.6). Catalysed by 2',3'-cyclic-nucleotide 2'-phosphodiesterase / 3'-nucleotidase: CJ190_000505.
- 2',3'-Cyclic GMP => Guanosine 3'-phosphate. 2',3'-Cyclic GMP + H2O <=> Guanosine 3'-phosphate (R05135, EC 3.1.4.16). Catalysed by 2',3'-cyclic-nucleotide 2'-phosphodiesterase / 3'-nucleotidase: CJ190_000505.
- Guanosine 3'-phosphate => Guanosine. Guanosine 3'-phosphate + H2O <=> Guanosine + Orthophosphate (R02148, EC 3.1.3.6). Catalysed by 2',3'-cyclic-nucleotide 2'-phosphodiesterase / 3'-nucleotidase: CJ190_000505.

Modules complete in this genome
- De novo purine biosynthesis, PRPP + glutamine => IMP (M00048)
- PRPP biosynthesis, ribose-5P => PRPP (M00005)
